Fatty acid synthesis in Campylobacter sp 10 1 50
Subsystem of AGORA2 Campylobacter sp 10 1 50, a genome-scale metabolic model of Campylobacter sp 10 1 50, version 2.01. It holds 102 reactions and 6 genes.

1. enoyl-[acyl-carrier-protein] reductase (NADH) (n-C10:0), EC 1.3.1.9
   H+ + NADH + trans-Dec-2-enoyl-[acyl-carrier protein] => Decanoyl-ACP (n-C10:0ACP) + NAD+  (cytosol)
   Genes: HMPREF1019_RS05610

2. 3-oxoacyl-[acyl-carrier-protein] synthase (n-C12:0), EC 2.3.1.41
   Decanoyl-ACP (n-C10:0ACP) + H+ + Malonyl-[acyl-carrier protein] => 3-Oxododecanoyl-[acyl-carrier protein] + acyl carrier protein + CO2  (cytosol)
   Genes: HMPREF1019_RS04000 and HMPREF1019_RS05815

3. 3-oxoacyl-[acyl-carrier-protein] reductase (n-C12:0), EC 1.1.1.100
   3-Oxododecanoyl-[acyl-carrier protein] + H+ + NADPH <=> (R)-3-Hydroxydodecanoyl-[acyl-carrier protein] + NADP+  (cytosol)
   Genes: HMPREF1019_RS01475

4. Fatty-acyl-ACP synthase (n-C14:0ACP), reversed
   acyl carrier protein + CO2 + H2O + Myristoyl-ACP (n-C14:0ACP) + 2 NADP+ => Dodecanoyl-ACP (n-C12:0ACP) + 3 H+ + Malonyl-[acyl-carrier protein] + 2 NADPH  (cytosol)

5. 3-oxoacyl-[acyl-carrier-protein] synthase (n-C14:0), EC 2.3.1.41
   Dodecanoyl-ACP (n-C12:0ACP) + H+ + Malonyl-[acyl-carrier protein] => 3-Oxotetradecanoyl-[acyl-carrier protein] + acyl carrier protein + CO2  (cytosol)
   Genes: HMPREF1019_RS05815 and HMPREF1019_RS04000

6. 3-oxoacyl-[acyl-carrier-protein] reductase (n-C14:0), EC 1.1.1.100
   3-Oxotetradecanoyl-[acyl-carrier protein] + H+ + NADPH <=> (R)-3-Hydroxytetradecanoyl-[acyl-carrier protein] + NADP+  (cytosol)
   Genes: HMPREF1019_RS01475

7. 3-oxoacyl-[acyl-carrier-protein] synthase (n-C10:0), EC 2.3.1.41
   H+ + Malonyl-[acyl-carrier protein] + Octanoyl-ACP (n-C8:0ACP) => 3-Oxodecanoyl-[acyl-carrier protein] + acyl carrier protein + CO2  (cytosol)
   Genes: HMPREF1019_RS05815 and HMPREF1019_RS04000

8. 3-oxoacyl-[acyl-carrier-protein] reductase (n-C10:0), EC 1.1.1.100
   3-Oxodecanoyl-[acyl-carrier protein] + H+ + NADPH <=> (R)-3-Hydroxydecanoyl-[acyl-carrier protein] + NADP+  (cytosol)
   Genes: HMPREF1019_RS01475

9. 10-methyl-undecanoyl-ACPmalonyl-[acyl-carrier-protein] C-acyltransferase (decarboxylating), EC 2.3.1.41
   10-methyl-undecanoyl-ACP + H+ + Malonyl-[acyl-carrier protein] => 12-methyl-3-oxo-tridecanoyl-ACP + acyl carrier protein + CO2  (cytosol)
   Genes: HMPREF1019_RS04000 and HMPREF1019_RS05815

10. 12-methyl-3-oxo-tridecanoyl-ACPNADP+ oxidoreductase, EC 1.1.1.100
   12-methyl-3-oxo-tridecanoyl-ACP + H+ + NADPH <=> 12-methyl-3-hydroxy-tridecanoyl-ACP + NADP+  (cytosol)
   Genes: HMPREF1019_RS01475

11. 10-methyl-dodecanoyl-ACPmalonyl-[acyl-carrier-protein] C-acyltransferase (decarboxylating), EC 2.3.1.41
   10-methyl-dodecanoyl-ACP + H+ + Malonyl-[acyl-carrier protein] => 12-methyl-3-oxo-tetra-decanoyl-ACP + acyl carrier protein + CO2  (cytosol)
   Genes: HMPREF1019_RS05815 and HMPREF1019_RS04000

12. 12-methyl-3-oxo-tetra-decanoyl-ACPNADP+ oxidoreductase, EC 1.1.1.100
   12-methyl-3-oxo-tetra-decanoyl-ACP + H+ + NADPH <=> 12-methyl-3-hydroxy-tetra-decanoyl-ACP + NADP+  (cytosol)
   Genes: HMPREF1019_RS01475

13. 12-methyl-3-hydroxy-tetra-decanoyl-ACP hydro-lyase, EC 4.2.1.59
   12-methyl-3-hydroxy-tetra-decanoyl-ACP => 12-methyl-trans-tetra-dec-2-enoyl-ACP + H2O  (cytosol)

14. 12-methyl-trans-tetra-dec-2-enoyl-ACPNAD+ oxidoreductase (A-specific), EC 1.3.1.9
   12-methyl-trans-tetra-dec-2-enoyl-ACP + H+ + NADH => 12-methyl-tetra-decanoyl-ACP + NAD+  (cytosol)
   Genes: HMPREF1019_RS05610

15. 12-methyl-tetra-decanoyl-ACPmalonyl-[acyl-carrier-protein] C-acyltransferase (decarboxylating), EC 2.3.1.41
   12-methyl-tetra-decanoyl-ACP + H+ + Malonyl-[acyl-carrier protein] => 14-methyl-3-oxo-hexa-decanoyl-ACP + acyl carrier protein + CO2  (cytosol)
   Genes: HMPREF1019_RS04000 and HMPREF1019_RS05815

16. 14-methyl-3-oxo-hexa-decanoyl-ACPNADP+ oxidoreductase, EC 1.1.1.100
   14-methyl-3-oxo-hexa-decanoyl-ACP + H+ + NADPH <=> 14-methyl-3-hydroxy-hexa-decanoyl-ACP + NADP+  (cytosol)
   Genes: HMPREF1019_RS01475

17. 14-methyl-3-hydroxy-hexa-decanoyl-ACP hydro-lyase, EC 4.2.1.59
   14-methyl-3-hydroxy-hexa-decanoyl-ACP => 14-methyl-trans-hexa-dec-2-enoyl-ACP + H2O  (cytosol)

18. 14-methyl-trans-hexa-dec-2-enoyl-ACPNAD+ oxidoreductase (A-specific), EC 1.3.1.9
   14-methyl-trans-hexa-dec-2-enoyl-ACP + H+ + NADH => 14-methyl-hexa-decanoyl-ACP + NAD+  (cytosol)
   Genes: HMPREF1019_RS05610

19. 11-methyl-dodecanoyl-ACPmalonyl-[acyl-carrier-protein] C-acyltransferase (decarboxylating), EC 2.3.1.41
   11-methyl-dodecanoyl-ACP + H+ + Malonyl-[acyl-carrier protein] => 13-methyl-3-oxo-tetra-decanoyl-ACP + acyl carrier protein + CO2  (cytosol)
   Genes: HMPREF1019_RS05815 and HMPREF1019_RS04000

20. 13-methyl-3-oxo-tetra-decanoyl-ACPNADP+ oxidoreductase, EC 1.1.1.100
   13-methyl-3-oxo-tetra-decanoyl-ACP + H+ + NADPH <=> 13-methyl-3-hydroxy-tetra-decanoyl-ACP + NADP+  (cytosol)
   Genes: HMPREF1019_RS01475

21. 13-methyl-3-hydroxy-tetra-decanoyl-ACP hydro-lyase, EC 4.2.1.59
   13-methyl-3-hydroxy-tetra-decanoyl-ACP => 13-methyl-trans-tetra-dec-2-enoyl-ACP + H2O  (cytosol)

22. 13-methyl-trans-tetra-dec-2-enoyl-ACPNAD+ oxidoreductase (A-specific), EC 1.3.1.9
   13-methyl-trans-tetra-dec-2-enoyl-ACP + H+ + NADH => 13-methyl-tetra-decanoyl-ACP + NAD+  (cytosol)
   Genes: HMPREF1019_RS05610

23. 13-methyl-tetra-decanoyl-ACPmalonyl-[acyl-carrier-protein] C-acyltransferase (decarboxylating), EC 2.3.1.41
   13-methyl-tetra-decanoyl-ACP + H+ + Malonyl-[acyl-carrier protein] => 15-methyl-3-oxo-hexa-decanoyl-ACP + acyl carrier protein + CO2  (cytosol)
   Genes: HMPREF1019_RS05815 and HMPREF1019_RS04000

24. 15-methyl-3-oxo-hexa-decanoyl-ACPNADP+ oxidoreductase, EC 1.1.1.100
   15-methyl-3-oxo-hexa-decanoyl-ACP + H+ + NADPH <=> 15-methyl-3-hydroxy-hexa-decanoyl-ACP + NADP+  (cytosol)
   Genes: HMPREF1019_RS01475

25. 15-methyl-3-hydroxy-hexa-decanoyl-ACP hydro-lyase, EC 4.2.1.59
   15-methyl-3-hydroxy-hexa-decanoyl-ACP => 15-methyl-trans-hexa-dec-2-enoyl-ACP + H2O  (cytosol)

26. 15-methyl-trans-hexa-dec-2-enoyl-ACPNAD+ oxidoreductase (A-specific), EC 1.3.1.9
   15-methyl-trans-hexa-dec-2-enoyl-ACP + H+ + NADH => 15-methyl-hexa-decanoyl-ACP + NAD+  (cytosol)
   Genes: HMPREF1019_RS05610

27. 12-methyl-tridecanoyl-ACPmalonyl-[acyl-carrier-protein] C-acyltransferase (decarboxylating), EC 2.3.1.41
   12-methyl-tridecanoyl-ACP + H+ + Malonyl-[acyl-carrier protein] => 14-methyl-3-oxo-pentadecanoyl-ACP + acyl carrier protein + CO2  (cytosol)
   Genes: HMPREF1019_RS04000 and HMPREF1019_RS05815

28. 14-methyl-3-oxo-pentadecanoyl-ACPNADP+ oxidoreductase, EC 1.1.1.100
   14-methyl-3-oxo-pentadecanoyl-ACP + H+ + NADPH <=> 14-methyl-3-hydroxy-pentadecanoyl-ACP + NADP+  (cytosol)
   Genes: HMPREF1019_RS01475

29. 3-oxoacyl-[acyl-carrier-protein] synthase (n-C16:0), EC 2.3.1.41
   H+ + Malonyl-[acyl-carrier protein] + Myristoyl-ACP (n-C14:0ACP) => 3-Oxohexadecanoyl-[acyl-carrier protein] + acyl carrier protein + CO2  (cytosol)
   Genes: HMPREF1019_RS05815 and HMPREF1019_RS04000

30. 3-oxoacyl-[acyl-carrier-protein] reductase (n-C16:0), EC 1.1.1.100
   3-Oxohexadecanoyl-[acyl-carrier protein] + H+ + NADPH <=> R-3-hydroxypalmitoyl-[acyl-carrier protein] + NADP+  (cytosol)
   Genes: HMPREF1019_RS01475

31. 3-oxoacyl-[acyl-carrier-protein] synthase (n-C18:0), EC 2.3.1.41
   H+ + Malonyl-[acyl-carrier protein] + Palmitoyl-ACP (n-C16:0ACP) => 3-Oxooctadecanoyl-[acyl-carrier protein] + acyl carrier protein + CO2  (cytosol)
   Genes: HMPREF1019_RS04000 and HMPREF1019_RS05815

32. 3-oxoacyl-[acyl-carrier-protein] reductase (n-C18:0), EC 1.1.1.100
   3-Oxooctadecanoyl-[acyl-carrier protein] + H+ + NADPH <=> (R)-3-Hydroxyoctadecanoyl-[acyl-carrier protein] + NADP+  (cytosol)
   Genes: HMPREF1019_RS01475

33. 2-methylpropionyl-ACPmalonyl-[acyl-carrier-protein] C-acyltransferase (decarboxylating), EC 2.3.1.41
   2-methylpropionyl-ACP,isobutyryl-ACP + H+ + Malonyl-[acyl-carrier protein] => 4-methyl-3-oxo-pentanoyl-ACP + acyl carrier protein + CO2  (cytosol)
   Genes: HMPREF1019_RS04000 and HMPREF1019_RS05815

34. 4-methyl-3-oxo-pentanoyl-ACPNADP+ oxidoreductase, EC 1.1.1.100
   4-methyl-3-oxo-pentanoyl-ACP + H+ + NADPH <=> 4-methyl-3-hydroxy-pentanoyl-ACP + NADP+  (cytosol)
   Genes: HMPREF1019_RS01475

35. 3-methylbutanoyl-ACPmalonyl-[acyl-carrier-protein] C-acyltransferase (decarboxylating), EC 2.3.1.41
   3-methylbutanoyl-ACP,isovaleryl-ACP + H+ + Malonyl-[acyl-carrier protein] => 5-methyl-3-oxo-hexanoyl-ACP + acyl carrier protein + CO2  (cytosol)
   Genes: HMPREF1019_RS04000 and HMPREF1019_RS05815

36. 5-methyl-3-oxo-hexanoyl-ACPNADP+ oxidoreductase, EC 1.1.1.100
   5-methyl-3-oxo-hexanoyl-ACP + H+ + NADPH <=> 5-methyl-3-hydroxy-hexanoyl-ACP + NADP+  (cytosol)
   Genes: HMPREF1019_RS01475

37. 5-methyl-3-hydroxy-hexanoyl-ACP hydro-lyase, EC 4.2.1.59
   5-methyl-3-hydroxy-hexanoyl-ACP => 5-methyl-trans-hex-2-enoyl-ACP + H2O  (cytosol)

38. 5-methyl-trans-hex-2-enoyl-ACPNAD+ oxidoreductase (A-specific), EC 1.3.1.9
   5-methyl-trans-hex-2-enoyl-ACP + H+ + NADH => 5-methyl-hexanoyl-ACP + NAD+  (cytosol)
   Genes: HMPREF1019_RS05610

39. 5-methyl-hexanoyl-ACPmalonyl-[acyl-carrier-protein] C-acyltransferase (decarboxylating), EC 2.3.1.41
   5-methyl-hexanoyl-ACP + H+ + Malonyl-[acyl-carrier protein] => 7-methyl-3-oxo-octanoyl-ACP + acyl carrier protein + CO2  (cytosol)
   Genes: HMPREF1019_RS04000 and HMPREF1019_RS05815

40. 7-methyl-3-oxo-octanoyl-ACPNADP+ oxidoreductase, EC 1.1.1.100
   7-methyl-3-oxo-octanoyl-ACP + H+ + NADPH <=> 7-methyl-3-hydroxy-octanoyl-ACP + NADP+  (cytosol)
   Genes: HMPREF1019_RS01475

41. 7-methyl-3-hydroxy-octanoyl-ACP hydro-lyase, EC 4.2.1.59
   7-methyl-3-hydroxy-octanoyl-ACP => 7-methyl-trans-oct-2-enoyl-ACP + H2O  (cytosol)

42. 7-methyl-trans-oct-2-enoyl-ACPNAD+ oxidoreductase (A-specific), EC 1.3.1.9
   7-methyl-trans-oct-2-enoyl-ACP + H+ + NADH => 7-methyl-octanoyl-ACP + NAD+  (cytosol)
   Genes: HMPREF1019_RS05610

43. 7-methyl-octanoyl-ACPmalonyl-[acyl-carrier-protein] C-acyltransferase (decarboxylating), EC 2.3.1.41
   7-methyl-octanoyl-ACP + H+ + Malonyl-[acyl-carrier protein] => 9-methyl-3-oxo-decanoyl-ACP + acyl carrier protein + CO2  (cytosol)
   Genes: HMPREF1019_RS04000 and HMPREF1019_RS05815

44. 9-methyl-3-oxo-decanoyl-ACPNADP+ oxidoreductase, EC 1.1.1.100
   9-methyl-3-oxo-decanoyl-ACP + H+ + NADPH <=> 9-methyl-3-hydroxy-decanoyl-ACP + NADP+  (cytosol)
   Genes: HMPREF1019_RS01475

45. 9-methyl-3-hydroxy-decanoyl-ACP hydro-lyase, EC 4.2.1.59
   9-methyl-3-hydroxy-decanoyl-ACP => 9-methyl-trans-dec-2-enoyl-ACP + H2O  (cytosol)

46. 9-methyl-trans-dec-2-enoyl-ACPNAD+ oxidoreductase (A-specific), EC 1.3.1.9
   9-methyl-trans-dec-2-enoyl-ACP + H+ + NADH => 9-methyl-decanoyl-ACP + NAD+  (cytosol)
   Genes: HMPREF1019_RS05610

47. 9-methyl-decanoyl-ACPmalonyl-[acyl-carrier-protein] C-acyltransferase (decarboxylating), EC 2.3.1.41
   9-methyl-decanoyl-ACP + H+ + Malonyl-[acyl-carrier protein] => 11-methyl-3-oxo-dodecanoyl-ACP + acyl carrier protein + CO2  (cytosol)
   Genes: HMPREF1019_RS05815 and HMPREF1019_RS04000

48. 11-methyl-3-oxo-dodecanoyl-ACPNADP+ oxidoreductase, EC 1.1.1.100
   11-methyl-3-oxo-dodecanoyl-ACP + H+ + NADPH <=> 11-methyl-3-hydroxy-dodecanoyl-ACP + NADP+  (cytosol)
   Genes: HMPREF1019_RS01475

49. 11-methyl-3-hydroxy-dodecanoyl-ACP hydro-lyase, EC 4.2.1.59
   11-methyl-3-hydroxy-dodecanoyl-ACP => 11-methyl-trans-dodec-2-enoyl-ACP + H2O  (cytosol)

50. 11-methyl-trans-dodec-2-enoyl-ACPNAD+ oxidoreductase (A-specific), EC 1.3.1.9
   11-methyl-trans-dodec-2-enoyl-ACP + H+ + NADH => 11-methyl-dodecanoyl-ACP + NAD+  (cytosol)
   Genes: HMPREF1019_RS05610

51. 4-methyl-3-oxo-hexanoyl-ACPmalonyl-[acyl-carrier-protein] C-acyltransferase (decarboxylating), EC 2.3.1.41
   2-methylbutanoyl-ACP,2-methylbutyryl-ACP + H+ + Malonyl-[acyl-carrier protein] => 4-methyl-3-oxo-hexanoyl-ACP + acyl carrier protein + CO2  (cytosol)
   Genes: HMPREF1019_RS05815 and HMPREF1019_RS04000

52. 4-methyl-3-oxo-hexanoyl-ACPNADP+ oxidoreductase, EC 1.1.1.100
   4-methyl-3-oxo-hexanoyl-ACP + H+ + NADPH <=> 4-methyl-3-hydroxy-hexanoyl-ACP + NADP+  (cytosol)
   Genes: HMPREF1019_RS01475

53. 4-methyl-3-hydroxy-hexanoyl-ACP hydro-lyase, EC 4.2.1.59
   4-methyl-3-hydroxy-hexanoyl-ACP => 4-methyl-trans-hex-2-enoyl-ACP + H2O  (cytosol)

54. 4-methyl-trans-hex-2-enoyl-ACPNAD+ oxidoreductase (A-specific), EC 1.3.1.9
   4-methyl-trans-hex-2-enoyl-ACP + H+ + NADH => 4-methyl-hexanoyl-ACP + NAD+  (cytosol)
   Genes: HMPREF1019_RS05610

55. 4-methyl-hexanoyl-ACPmalonyl-[acyl-carrier-protein] C-acyltransferase (decarboxylating), EC 2.3.1.41
   4-methyl-hexanoyl-ACP + H+ + Malonyl-[acyl-carrier protein] => 6-methyl-3-oxo-octanoyl-ACP + acyl carrier protein + CO2  (cytosol)
   Genes: HMPREF1019_RS05815 and HMPREF1019_RS04000

56. 6-methyl-3-oxo-octanoyl-ACPNADP+ oxidoreductase, EC 1.1.1.100
   6-methyl-3-oxo-octanoyl-ACP + H+ + NADPH <=> 6-methyl-3-hydroxy-octanoyl-ACP + NADP+  (cytosol)
   Genes: HMPREF1019_RS01475

57. 6-methyl-3-hydroxy-octanoyl-ACP hydro-lyase, EC 4.2.1.59
   6-methyl-3-hydroxy-octanoyl-ACP => 6-methyl-trans-oct-2-enoyl-ACP + H2O  (cytosol)

58. 6-methyl-trans-oct-2-enoyl-ACPNAD+ oxidoreductase (A-specific), EC 1.3.1.9
   6-methyl-trans-oct-2-enoyl-ACP + H+ + NADH => 6-methyl-octanoyl-ACP + NAD+  (cytosol)
   Genes: HMPREF1019_RS05610

59. 6-methyl-octanoyl-ACPmalonyl-[acyl-carrier-protein] C-acyltransferase (decarboxylating), EC 2.3.1.41
   6-methyl-octanoyl-ACP + H+ + Malonyl-[acyl-carrier protein] => 8-methyl-3-oxo-decanoyl-ACP + acyl carrier protein + CO2  (cytosol)
   Genes: HMPREF1019_RS04000 and HMPREF1019_RS05815

60. 8-methyl-3-oxo-decanoyl-ACPNADP+ oxidoreductase, EC 1.1.1.100
   8-methyl-3-oxo-decanoyl-ACP + H+ + NADPH <=> 8-methyl-3-hydroxy-decanoyl-ACP + NADP+  (cytosol)
   Genes: HMPREF1019_RS01475

61. 8-methyl-3-hydroxy-decanoyl-ACP hydro-lyase, EC 4.2.1.59
   8-methyl-3-hydroxy-decanoyl-ACP => 8-methyl-trans-dec-2-enoyl-ACP + H2O  (cytosol)

62. 8-methyl-trans-dec-2-enoyl-ACPNAD+ oxidoreductase (A-specific), EC 1.3.1.9
   8-methyl-trans-dec-2-enoyl-ACP + H+ + NADH => 8-methyl-decanoyl-ACP + NAD+  (cytosol)
   Genes: HMPREF1019_RS05610

63. 8-methyl-decanoyl-ACPmalonyl-[acyl-carrier-protein] C-acyltransferase (decarboxylating), EC 2.3.1.41
   8-methyl-decanoyl-ACP + H+ + Malonyl-[acyl-carrier protein] => 10-methyl-3-oxo-dodecanoyl-ACP + acyl carrier protein + CO2  (cytosol)
   Genes: HMPREF1019_RS05815 and HMPREF1019_RS04000

64. 10-methyl-3-oxo-dodecanoyl-ACPNADP+ oxidoreductase, EC 1.1.1.100
   10-methyl-3-oxo-dodecanoyl-ACP + H+ + NADPH <=> 10-methyl-3-hydroxy-dodecanoyl-ACP + NADP+  (cytosol)
   Genes: HMPREF1019_RS01475

65. 10-methyl-3-hydroxy-dodecanoyl-ACP hydro-lyase, EC 4.2.1.59
   10-methyl-3-hydroxy-dodecanoyl-ACP => 10-methyl-trans-dodec-2-enoyl-ACP + H2O  (cytosol)

66. 10-methyl-trans-dodec-2-enoyl-ACPNAD+ oxidoreductase (A-specific), EC 1.3.1.9
   10-methyl-trans-dodec-2-enoyl-ACP + H+ + NADH => 10-methyl-dodecanoyl-ACP + NAD+  (cytosol)
   Genes: HMPREF1019_RS05610

67. 4-methyl-pentanoyl-ACPmalonyl-[acyl-carrier-protein] C-acyltransferase (decarboxylating), EC 2.3.1.41
   4-methyl-pentanoyl-ACP + H+ + Malonyl-[acyl-carrier protein] => 6-methyl-3-oxo-heptanoyl-ACP + acyl carrier protein + CO2  (cytosol)
   Genes: HMPREF1019_RS04000 and HMPREF1019_RS05815

68. 6-methyl-3-oxo-heptanoyl-ACPNADP+ oxidoreductase, EC 1.1.1.100
   6-methyl-3-oxo-heptanoyl-ACP + H+ + NADPH <=> 6-methyl-3-hydroxy-heptanoyl-ACP + NADP+  (cytosol)
   Genes: HMPREF1019_RS01475

69. 3-oxoacyl-[acyl-carrier-protein] synthase (n-C6:0), EC 2.3.1.41
   Butyryl-ACP (n-C4:0ACP) + H+ + Malonyl-[acyl-carrier protein] => 3-Oxohexanoyl-[acyl-carrier protein] + acyl carrier protein + CO2  (cytosol)
   Genes: HMPREF1019_RS05815 and HMPREF1019_RS04000

70. 3-oxoacyl-[acyl-carrier-protein] reductase (n-C6:0), EC 1.1.1.100
   3-Oxohexanoyl-[acyl-carrier protein] + H+ + NADPH <=> (R)-3-Hydroxyhexanoyl-[acyl-carrier protein] + NADP+  (cytosol)
   Genes: HMPREF1019_RS01475

71. 6-methyl-heptanoyl-ACPmalonyl-[acyl-carrier-protein] C-acyltransferase (decarboxylating), EC 2.3.1.41
   6-methyl-heptanoyl-ACP + H+ + Malonyl-[acyl-carrier protein] => 8-methyl-3-oxo-nonanoyl-ACP + acyl carrier protein + CO2  (cytosol)
   Genes: HMPREF1019_RS04000 and HMPREF1019_RS05815

72. 8-methyl-3-oxo-nonanoyl-ACPNADP+ oxidoreductase, EC 1.1.1.100
   8-methyl-3-oxo-nonanoyl-ACP + H+ + NADPH <=> 8-methyl-3-hydroxy-nonanoyl-ACP + NADP+  (cytosol)
   Genes: HMPREF1019_RS01475

73. 3-oxoacyl-[acyl-carrier-protein] synthase (n-C8:0), EC 2.3.1.41
   H+ + Hexanoyl-ACP (n-C6:0ACP) + Malonyl-[acyl-carrier protein] => 3-Oxooctanoyl-[acyl-carrier protein] + acyl carrier protein + CO2  (cytosol)
   Genes: HMPREF1019_RS04000 and HMPREF1019_RS05815

74. 3-oxoacyl-[acyl-carrier-protein] reductase (n-C8:0), EC 1.1.1.100
   3-Oxooctanoyl-[acyl-carrier protein] + H+ + NADPH <=> (R)-3-Hydroxyoctanoyl-[acyl-carrier protein] + NADP+  (cytosol)
   Genes: HMPREF1019_RS01475

75. 8-methyl-nonanoyl-ACPmalonyl-[acyl-carrier-protein] C-acyltransferase (decarboxylating), EC 2.3.1.41
   8-methyl-nonanoyl-ACP + H+ + Malonyl-[acyl-carrier protein] => 10-methyl-3-oxo-undecanoyl-ACP + acyl carrier protein + CO2  (cytosol)
   Genes: HMPREF1019_RS04000 and HMPREF1019_RS05815

76. 10-methyl-3-oxo-undecanoyl-ACPNADP+ oxidoreductase, EC 1.1.1.100
   10-methyl-3-oxo-undecanoyl-ACP + H+ + NADPH <=> 10-methyl-3-hydroxy-undecanoyl-ACP + NADP+  (cytosol)
   Genes: HMPREF1019_RS01475

77. beta-ketoacyl-ACP synthase, EC 2.3.1.41
   Acetyl-ACP + H+ + Malonyl-[acyl-carrier protein] => acyl carrier protein + Acetoacetyl-ACP + CO2  (cytosol)
   Genes: HMPREF1019_RS04000 and HMPREF1019_RS05815

78. 3-oxoacyl-[acyl-carrier-protein] reductase (n-C4:0), EC 1.1.1.100
   Acetoacetyl-ACP + H+ + NADPH <=> (3R)-3-Hydroxyacyl-[acyl-carrier protein] + NADP+  (cytosol)
   Genes: HMPREF1019_RS01475

79. 10-methyl-trans-undec-2-enoyl-ACPNAD+ oxidoreductase (A-specific), EC 1.3.1.9
   10-methyl-trans-undec-2-enoyl-ACP + H+ + NADH => 10-methyl-undecanoyl-ACP + NAD+  (cytosol)
   Genes: HMPREF1019_RS05610

80. enoyl-[acyl-carrier-protein] reductase (NADH) (n-C12:0), EC 1.3.1.9
   H+ + NADH + trans-Dodec-2-enoyl-[acyl-carrier protein] => Dodecanoyl-ACP (n-C12:0ACP) + NAD+  (cytosol)
   Genes: HMPREF1019_RS05610

81. 12-methyl-trans-tridec-2-enoyl-ACPNAD+ oxidoreductase (A-specific), EC 1.3.1.9
   12-methyl-trans-tridec-2-enoyl-ACP + H+ + NADH => 12-methyl-tridecanoyl-ACP + NAD+  (cytosol)
   Genes: HMPREF1019_RS05610

82. enoyl-[acyl-carrier-protein] reductase (NADH) (n-C14:0), EC 1.3.1.9
   H+ + NADH + trans-Tetradec-2-enoyl-[acyl-carrier protein] => Myristoyl-ACP (n-C14:0ACP) + NAD+  (cytosol)
   Genes: HMPREF1019_RS05610

83. 14-methyl-trans-pentadec-2-enoyl-ACPNAD+ oxidoreductase (A-specific), EC 1.3.1.9
   14-methyl-trans-pentadec-2-enoyl-ACP + H+ + NADH => 14-methyl-pentadecanoyl-ACP + NAD+  (cytosol)
   Genes: HMPREF1019_RS05610

84. enoyl-[acyl-carrier-protein] reductase (NADH) (n-C16:0), EC 1.3.1.9
   H+ + NADH + trans-Hexadec-2-enoyl-[acyl-carrier protein] => NAD+ + Palmitoyl-ACP (n-C16:0ACP)  (cytosol)
   Genes: HMPREF1019_RS05610

85. enoyl-[acyl-carrier-protein] reductase (NADH) (n-C18:0), EC 1.3.1.9
   H+ + NADH + trans-octadec-2-enoyl-[acyl-carrier protein] => NAD+ + Octadecanoyl-ACP (n-C18:0ACP)  (cytosol)
   Genes: HMPREF1019_RS05610

86. enoyl-[acyl-carrier-protein] reductase (NADH) (n-C4:0), EC 1.3.1.9
   But-2-enoyl-[acyl-carrier protein] + H+ + NADH => Butyryl-ACP (n-C4:0ACP) + NAD+  (cytosol)
   Genes: HMPREF1019_RS05610

87. 4-methyl-trans-pent-2-enoyl-ACPNAD+ oxidoreductase (A-specific), EC 1.3.1.9
   4-methyl-trans-pent-2-enoyl-ACP + H+ + NADH => 4-methyl-pentanoyl-ACP + NAD+  (cytosol)
   Genes: HMPREF1019_RS05610

88. enoyl-[acyl-carrier-protein] reductase (NADH) (n-C6:0), EC 1.3.1.9
   H+ + NADH + trans-Hex-2-enoyl-[acyl-carrier protein] => Hexanoyl-ACP (n-C6:0ACP) + NAD+  (cytosol)
   Genes: HMPREF1019_RS05610

89. 6-methyl-trans-hept-2-enoyl-ACPNAD+ oxidoreductase (A-specific), EC 1.3.1.9
   6-methyl-trans-hept-2-enoyl-ACP + H+ + NADH => 6-methyl-heptanoyl-ACP + NAD+  (cytosol)
   Genes: HMPREF1019_RS05610

90. enoyl-[acyl-carrier-protein] reductase (NADH) (n-C8:0), EC 1.3.1.9
   H+ + NADH + trans-Oct-2-enoyl-[acyl-carrier protein] => NAD+ + Octanoyl-ACP (n-C8:0ACP)  (cytosol)
   Genes: HMPREF1019_RS05610

91. 8-methyl-trans-non-2-enoyl-ACPNAD+ oxidoreductase (A-specific), EC 1.3.1.9
   8-methyl-trans-non-2-enoyl-ACP + H+ + NADH => 8-methyl-nonanoyl-ACP + NAD+  (cytosol)
   Genes: HMPREF1019_RS05610

92. Fatty-Acid- Coenzyme A Ligase (Tetradecanoate), EC 6.2.1.3
   ATP + CoA + tetradecanoate (n-C14:0) => AMP + Diphosphate + Tetradecanoyl-CoA (n-C14:0CoA)  (cytosol)
   Genes: HMPREF1019_RS07295 or HMPREF1019_RS06245

93. C160 Fatty Acid Activation, EC 6.2.1.3
   ATP + CoA + Hexadecanoate (n-C16:0) => AMP + Palmitoyl-CoA (n-C16:0CoA) + Diphosphate  (cytosol)
   Genes: HMPREF1019_RS06245 or HMPREF1019_RS07295

94. Fatty-Acid- Coenzyme A Ligase (Hexadecenoate)
   ATP + CoA + Hexadecenoate (n-C16:1) <=> AMP + Hexadecenoyl-CoA (n-C16:1CoA) + Diphosphate  (cytosol)
   Genes: HMPREF1019_RS06245 or HMPREF1019_RS07295

95. C180 Fatty Acid Activation, EC 6.2.1.3
   ATP + CoA + octadecanoate (n-C18:0) => AMP + Diphosphate + Stearoyl-CoA (n-C18:0CoA)  (cytosol)
   Genes: HMPREF1019_RS06245 or HMPREF1019_RS07295

96. C181 Fatty Acid Activation, EC 6.2.1.3
   ATP + CoA + octadecenoate (n-C18:1) => AMP + Octadecenoyl-CoA (n-C18:1CoA) + Diphosphate  (cytosol)
   Genes: HMPREF1019_RS06245 or HMPREF1019_RS07295

97. fatty-acid--CoA ligase (ANTEISO15), EC 6.2.1.3
   ATP + CoA + Fatty acid (Anteiso-C15:0) <=> fa4coa,Anteiso-C15:0 CoA Anteisopentadecanoyl-CoA + AMP + Diphosphate  (cytosol)
   Genes: HMPREF1019_RS06245 or HMPREF1019_RS07295

98. fatty-acid--CoA ligase (ANTEISO17), EC 6.2.1.3
   ATP + CoA + Fatty acid (Anteiso-C17:0) <=> fa12coa,Anteiso-C17:0 CoA Anteisoheptadecanoyl-CoA + AMP + Diphosphate  (cytosol)
   Genes: HMPREF1019_RS07295 or HMPREF1019_RS06245

99. fatty-acid--CoA ligase (ISO14), EC 6.2.1.3
   ATP + CoA + Fatty acid (Iso-C14:0) <=> AMP + fa1coa,Iso-C14:0 CoA Isotetradecanoyl-CoA + Diphosphate  (cytosol)
   Genes: HMPREF1019_RS07295 or HMPREF1019_RS06245

100. fatty-acid--CoA ligase (ISO15), EC 6.2.1.3
   ATP + CoA + Fatty acid (Iso-C15:0) <=> AMP + fa3coa,Iso-C15:0 CoA Isopentadecanoyl-CoA + Diphosphate  (cytosol)
   Genes: HMPREF1019_RS06245 or HMPREF1019_RS07295

101. fatty-acid--CoA ligase (ISO16), EC 6.2.1.3
   ATP + CoA + Fatty acid (iso-C16:0) <=> AMP + fa6coa,Iso-C16:0 CoA Isohexadecanoyl-CoA + Diphosphate  (cytosol)
   Genes: HMPREF1019_RS06245 or HMPREF1019_RS07295

102. fatty-acid--CoA ligase (ISO17), EC 6.2.1.3
   ATP + CoA + Fatty acid (Iso-C17:0) <=> AMP + fa11coa, Iso-C17:0 CoA Isoheptadecanoyl-CoA + Diphosphate  (cytosol)
   Genes: HMPREF1019_RS06245 or HMPREF1019_RS07295